A KEGG organism pathway
Organism: Hydrogenophaga crocea (Prokaryotes > Bacteria > Betaproteobacteria > Hydrogenophaga)
Genes are placed on KEGG's reference pathway by orthology. The organism may not use every step.

[Reactions]
  L-Aspartate => 4-Phospho-L-aspartate. ATP + L-Aspartate <=> ADP + 4-Phospho-L-aspartate (R00480, EC 2.7.2.4). Catalysed by aspartate kinase: G9Q37_04475.
  Sulfate => Adenylyl sulfate. ATP + Sulfate <=> Diphosphate + Adenylyl sulfate (R00529, EC 2.7.7.4). Catalysed by sulfate adenylyltransferase subunit 1: G9Q37_08310; sulfate adenylyltransferase subunit 2: cysD (G9Q37_08305).
  Pyruvate + L-Aspartate 4-semialdehyde => (2S,4S)-4-Hydroxy-2,3,4,5-tetrahydrodipicolinate. L-Aspartate 4-semialdehyde + Pyruvate <=> (2S,4S)-4-Hydroxy-2,3,4,5-tetrahydrodipicolinate + H2O (R10147, EC 4.3.3.7). Catalysed by 4-hydroxy-tetrahydrodipicolinate synthase: G9Q37_10590.
  (2S,4S)-4-Hydroxy-2,3,4,5-tetrahydrodipicolinate => 2,3,4,5-Tetrahydrodipicolinate. 2,3,4,5-Tetrahydrodipicolinate + NAD+ + H2O <=> (2S,4S)-4-Hydroxy-2,3,4,5-tetrahydrodipicolinate + NADH + H+ (R04198, EC 1.17.1.8). Catalysed by 4-hydroxy-tetrahydrodipicolinate reductase: dapB (G9Q37_16425).
  (2S,4S)-4-Hydroxy-2,3,4,5-tetrahydrodipicolinate => 2,3,4,5-Tetrahydrodipicolinate. 2,3,4,5-Tetrahydrodipicolinate + NADP+ + H2O <=> (2S,4S)-4-Hydroxy-2,3,4,5-tetrahydrodipicolinate + NADPH + H+ (R04199, EC 1.17.1.8). Catalysed by 4-hydroxy-tetrahydrodipicolinate reductase: dapB.
  (S)-4-Hydroxymandelate => 4-Hydroxyphenylglyoxylate. (S)-4-Hydroxymandelate + Oxygen <=> 4-Hydroxyphenylglyoxylate + Hydrogen peroxide (R06633, EC 1.1.3.46). Catalysed by 4-hydroxymandelate oxidase: G9Q37_19195.

[Other genes on the map]
  asd (G9Q37_02170): aspartate-semialdehyde dehydrogenase [K00133; EC 1.2.1.11]

This pathway is Monobactam biosynthesis - Hydrogenophaga crocea.
KEGG pathway hcz00261
Class: Metabolism > Biosynthesis of other secondary metabolites
